# Cellular respiration > oxidative phosphorylation > NADH dehydrogenase complex > non-core modules > alpha subcomplex > component NDUFA13

Organism: Triticum aestivum
Source: MapMan bin assignment (PLAZA 5.0)

Genes assigned to this bin (3):
- LOC123084924 (NADH dehydrogenase [ubiquinone] 1 alpha subcomplex subunit 13-B)
- LOC123093159 (NADH dehydrogenase [ubiquinone] 1 alpha subcomplex subunit 13-B)
- LOC123098431 (NADH dehydrogenase [ubiquinone] 1 alpha subcomplex subunit 13-B)

Identifier: 2.4.1.4.1.10
Parent bin: Cellular respiration > oxidative phosphorylation > NADH dehydrogenase complex > non-core modules > alpha subcomplex
